Organism: Geobacter sulfurreducens PCA. Proteins placed by automatic annotation (unreviewed entries).

Sub-pathway: AMP from IMP
Step 2 of 2: adenylosuccinate lyase (EC 4.3.2.2). Genes: purB (GSU1632, Q74CP1)
  N(6)-(1,2-dicarboxyethyl)-AMP = fumarate + AMP [RHEA:16853]
  (2S)-2-[5-amino-1-(5-phospho-beta-D-ribosyl)imidazole-4-carboxamido]succinate = 5-amino-1-(5-phospho-beta-D-ribosyl)imidazole-4-carboxamide + fumarate [RHEA:23920]

Pathway: AMP biosynthesis via de novo pathway (purine metabolism) in Geobacter sulfurreducens PCA.
